Organism: Paramaledivibacter caminithermalis DSM 15212. Proteins placed by automatic annotation (unreviewed entries).

Sub-pathway: alpha-ribazole from 5,6-dimethylbenzimidazole
Step 1 of 2: nicotinate-nucleotide--dimethylbenzimidazole phosphoribosyltransferase (EC 2.4.2.21). Genes: cobT (SAMN02745912_02460, A0A1M6Q7R9)
  5,6-dimethylbenzimidazole + nicotinate beta-D-ribonucleotide = alpha-ribazole 5'-phosphate + nicotinate + H(+) [RHEA:11196]

Pathway: alpha-ribazole biosynthesis (nucleoside biosynthesis) in Paramaledivibacter caminithermalis DSM 15212.
